One subsystem of Gut microbiome atlas model msp_2006, a genome-scale metabolic model of unclassified Ruminococcus (metagenomic species pangenome msp_2006): 19 reactions.
The model file names no subsystems; reactions are grouped by the subsystem or pathway that their identifiers have in BiGG, VMH, KEGG or MetaCyc, so a group may be only a fragment of its pathway.

1. UDPglucose 4-epimerase, EC 5.1.3.2
   UDP-glucose ⇌ UDP-galactose  (cytosol)

2. UDP-D-galactopyranose furanomutase, EC 5.4.99.9
   UDP-galactose ⇌ UDP-D-galacto-1,4-furanose  (cytosol)

3. UDPglucose:alpha-D-galactose-1-phosphate uridylyltransferase, EC 2.7.7.12
   UDP-glucose + D-Galactose 1-phosphate ⇌ UDP-galactose + Glucose-1-phosphate  (cytosol)

4. Galactosylglycerol galactohydrolase, EC 3.2.1.22
   H2O + Galactosylglycerol → Glycerol + Galactose  (cytosol)

5. ATP:D-galactose 1-phosphotransferase, EC 2.7.1.6
   ATP + Galactose → ADP + D-Galactose 1-phosphate  (cytosol)

6. 1-alpha-D-Galactosyl-myo-inositol galactohydrolase, EC 3.2.1.22
   H2O + Galactinol → Galactose + L-Inositol  (cytosol)

7. Epimelibiose galactohydrolase, EC 3.2.1.22
   H2O + Epimelibiose → Galactose + D-Mannose  (cytosol)

8. Melibiitol galactohydrolase, EC 3.2.1.22
   H2O + Melibiitol → Galactose + Sorbitol  (cytosol)

9. ATP:D-tagatose-6-phosphate 1-phosphotransferase, EC 2.7.1.11, 2.7.1.144, 2.7.1.145, 2.7.1.56
   ATP + D-Tagatose 6-phosphate → ADP + D-Tagatose 1,6-biphosphate  (cytosol)

10. ITP:D-Tagatose 6-phosphate 1-phosphotransferase, EC 2.7.1.11
   ITP + D-Tagatose 6-phosphate ⇌ IDP + D-Tagatose 1,6-biphosphate  (cytosol)

11. CTP:D-Tagatose 6-phosphate 1-phosphotransferase, EC 2.7.1.11
   CTP + D-Tagatose 6-phosphate → CDP + D-Tagatose 1,6-biphosphate  (cytosol)

12. UTP:D-Tagatose 6-phosphate 1-phosphotransferase, EC 2.7.1.11
   UTP + D-Tagatose 6-phosphate → UDP + D-Tagatose 1,6-biphosphate  (cytosol)

13. a-galactosidase (stachyose), EC 3.2.1.22
   H2O + Stachyose → Galactose + Melitose  (cytosol)

14. Raffinose galactohydrolase, EC 3.2.1.22
   H2O + Melitose → Sucrose + Galactose  (cytosol)

15. alpha-D-Glucoside glucohydrolase, EC 3.2.1.20, 3.2.1.26, 3.2.1.48
   H2O + Sucrose → D-Glucose + D-Fructose  (cytosol)

16. Raffinose fructohydrolase, EC 3.2.1.26
   H2O + Melitose → D-Fructose + Melibiose  (cytosol)

17. alpha-D-Glucoside glucohydrolase, EC 3.2.1.20, 3.2.1.22
   H2O + Melibiose → D-Glucose + Galactose  (cytosol)

18. Stachyose fructohydrolase, EC 3.2.1.26
   H2O + Stachyose → D-Fructose + Manninotriose  (cytosol)

19. rxn03838, EC 3.2.1.22
   H2O + Manninotriose → Galactose + Melibiose  (cytosol)

Subsystem: Galactose metabolism